EMBL GEMs Halodesulfovibrio marinisediminis DSM 17456: Lipopolysaccharide Biosynthesis / Recycling
Organism: Halodesulfovibrio marinisediminis DSM 17456
55 reactions and 26 genes.
The model file names no subsystems; reactions are grouped by the subsystem or pathway that their identifiers have in BiGG, VMH, KEGG or MetaCyc, so a group may be only a fragment of its pathway.

reaction | equation | compartment | EC | gene rule | PMID
3-deoxy -D-manno-octulosonic -acid 8-phosphate synthase | D-Arabinose 5-phosphate + H2O + Phosphoenolpyruvate => 3-Deoxy-D-manno-octulosonate 8-phosphate + Phosphate | cytosol | 2.5.1.55 | WP_074215604.1 | -
3-deoxy-manno-octulosonate-8-phosphatase | H2O + 3-Deoxy-D-manno-octulosonate 8-phosphate => 3-Deoxy-D-manno-2-octulosonate + Phosphate | cytosol | 3.1.3.45 | WP_074215603.1 | -
3-deoxy-manno-octulosonate cytidylyltransferase | CTP + 3-Deoxy-D-manno-2-octulosonate => CMP-3-deoxy-D-manno-octulosonate + Diphosphate | cytosol | 2.7.7.38 | WP_074215820.1 | -
3-deoxy-D-manno-octulosonic acid transferase | CMP-3-deoxy-D-manno-octulosonate + 2,3,2'3'-Tetrakis(beta-hydroxymyristoyl)-D-glucosaminyl-1,6-beta-D-glucosamine 1,4'-bisphosphate => CMP + H+ + KDO-lipid IV(A) | cytosol | 2.4.99.12 | WP_074217798.1 | -
3-deoxy-D-manno-octulosonic acid transferase | CMP-3-deoxy-D-manno-octulosonate + KDO-lipid IV(A) => CMP + H+ + KDO(2)-lipid IV(A) | cytosol | 2.4.99.13 | WP_074217798.1 | -
Endotoxin Synthesis (lauroyl transferase) | Dodecanoyl-ACP (n-C12:0ACP) + KDO(2)-lipid IV(A) => Acyl carrier protein + KDO(2)-lipid IV(A) with laurate | cytosol | 2.3.1.241 | WP_084539335.1 | -
UDP-N-acetylglucosamine acyltransferase | (R)-3-Hydroxytetradecanoyl-[acyl-carrier protein] + UDP-N-acetyl-D-glucosamine <=> Acyl carrier protein + UDP-3-O-(3-hydroxytetradecanoyl)-N-acetylglucosamine | cytosol | 2.3.1.129 | WP_074217739.1 or (WP_074215034.1 and WP_074217739.1) | -
UDP-2-N-acetylglucose-2,3-diamine acyltransferase | (R)-3-Hydroxytetradecanoyl-[acyl-carrier protein] + UDP-2-N-acetylglucose-2,3-diamine <=> Acyl carrier protein + H+ + UDP-3-N-(3-hydroxytetradecanoyl)-2-N-acetylglucosediamine | cytosol | - | WP_074217739.1 | -
UDP-3-N-2-N-acetylglucosediamine deacetylase | H2O + UDP-3-N-(3-hydroxytetradecanoyl)-2-N-acetylglucosediamine => Acetate + UDP-3-N-(3-hydroxytetradecanoyl)-glucose-2,3-diamine | cytosol | - | - | -
UDP-3-N-(3-hydroxymyristoyl)glucosediamine 2-N-acyltransferase | (R)-3-Hydroxytetradecanoyl-[acyl-carrier protein] + UDP-3-N-(3-hydroxytetradecanoyl)-glucose-2,3-diamine => Acyl carrier protein + H+ + UDP-2,3-bis(3-hydroxytetradecanoyl)glucosediamine | cytosol | - | WP_074217737.1 | -
Lipid A disaccaride synthase (glucosediaminyl) | 2,3-Bis(3-hydroxytetradecanoyl)-beta-D-glucosediamine 1-phosphate + UDP-2,3-bis(3-hydroxytetradecanoyl)glucosediamine => H+ + UDP + Lipid A Disaccharide (glucosediaminyl) | cytosol | - | WP_074215287.1 | -
Tetraacyldisaccharide 4'kinase (glucosediaminyl) | ATP + Lipid A Disaccharide (glucosediaminyl) => ADP + H+ + 2,3,2'3'-Tetrakis(beta-hydroxymyristoyl)-D-glucosaminyl-1,6-beta-D-glucosediaminyl 1,4'-bisphosphate | cytosol | - | - | -
3-deoxy-D-manno-octulosonic acid transferase (glucosediaminyl) | CMP-3-deoxy-D-manno-octulosonate + 2,3,2'3'-Tetrakis(beta-hydroxymyristoyl)-D-glucosaminyl-1,6-beta-D-glucosediaminyl 1,4'-bisphosphate => CMP + H+ + KDO-lipid IV(A) (glucosediaminyl) | cytosol | - | - | -
3-deoxy-D-manno-octulosonic acid transferase (glucosediaminyl) | CMP-3-deoxy-D-manno-octulosonate + KDO-lipid IV(A) (glucosediaminyl) => CMP + H+ + KDO(2)-lipid IV(A) (glucosediaminyl) | cytosol | - | - | -
Endotoxin Synthesis (lauroyl transferase) (glucosediaminyl) | Dodecanoyl-ACP (n-C12:0ACP) + KDO(2)-lipid IV(A) (glucosediaminyl) => Acyl carrier protein + KDO(2)-lipid IV(A) with laurate (glucosediaminyl) | cytosol | - | WP_084539335.1 | -
Endotoxin Synthesis (myristoyl transferase) (glucosediaminyl) | Myristoyl-ACP (n-C14:0ACP) + KDO(2)-lipid IV(A) with laurate (glucosediaminyl) => Acyl carrier protein + KDO(2)-lipid (A) (glucosediaminyl) | cytosol | - | - | -
Heptosyltransferase I (LPS core synthesis) (glucosediaminyl) | ADP-L-glycero-D-manno-heptose + KDO(2)-lipid (A) (glucosediaminyl) => ADP + H+ + Heptosyl-kdo2-lipidA (glucosediaminyl) | cytosol | - | WP_074215306.1 | -
Heptosyltransferase II (LPS core synthesis) (glucosediaminyl) | ADP-L-glycero-D-manno-heptose + Heptosyl-kdo2-lipidA (glucosediaminyl) => ADP + H+ + Heptosyl-heptosyl-kdo2-lipidA (glucosediaminyl) | cytosol | - | WP_074217375.1 | -
Glucosyltransferase (LPS core synthesis) (glucosediamine) (glucosyl-(1->4Hep1)-heptosyl-(1->3)-heptosyl-(1->5)-kdo2-lipidA) | UDPglucose + Heptosyl-heptosyl-kdo2-lipidA (glucosediaminyl) => H+ + UDP + Glucosyl-heptosyl-heptosyl-kdo2-lipidA (glucosediamine) | cytosol | - | WP_074216963.1 | -
Heptosyltransferase (LPS core synthesis) (glucosediamine) (heptosyl-(1->3Hep2)-glucosyl-(1->4Hep1)-heptosyl-(1->3)-heptosyl-(1->5)-kdo2-lipidA) | ADP-L-glycero-D-manno-heptose + Glucosyl-heptosyl-heptosyl-kdo2-lipidA (glucosediamine) => ADP + H+ + Heptosyl-glucosyl-heptosyl-heptosyl-kdo2-lipidA (glucosediamine) | cytosol | - | - | -
Geobacter metallireucens modelified lipid A transport via ABC system (periplasm) | ATP [cytosol] + H2O [cytosol] + Heptosyl-glucosyl-heptosyl-heptosyl-kdo2-lipidA (glucosediamine) [cytosol] => ADP [cytosol] + H+ [cytosol] + Phosphate [cytosol] + Heptosyl-glucosyl-heptosyl-heptosyl-kdo2-lipidA (glucosediamine) [periplasm] | several | - | WP_074215582.1 | -
4-amino-4-deoxy-L-arabinotransferase (LPS lipid A modification, periplasmic face of membrane)) | Undecaprenyl phosphate-4-amino-4-deoxy-L-arabinose + Heptosyl-glucosyl-heptosyl-heptosyl-kdo2-lipidA (glucosediamine) => Undecaprenyl phosphate + 4-Amino-4-deoxy-L-arabinose modified core oligosaccharide lipid A (G. metallireducens, variant 2) | periplasm | - | - | -
G. metallireducens core lipid A transport via ABC system (periplasm to extracellular) | ATP [cytosol] + H2O [cytosol] + 4-Amino-4-deoxy-L-arabinose modified core oligosaccharide lipid A (G. metallireducens, variant 2) [periplasm] => ADP [cytosol] + H+ [cytosol] + Phosphate [cytosol] + 4-Amino-4-deoxy-L-arabinose modified core oligosaccharide lipid A (G. metallireducens, variant 2) [extracellular space] | several | - | - | -
Undecaprenyl phosphate transport (cytoplasm to periplasm) | Undecaprenyl phosphate [periplasm] => Undecaprenyl phosphate [cytosol] | several | - | - | -
Undecaprenyl phosphate-L-Ara4FN transferase | Undecaprenyl phosphate + Uridine 5''-diphospho-{beta}-4-deoxy-4-formamido-L-arabinose => Undecaprenyl phosphate-4-amino-4-formyl-L-arabinose + UDP | cytosol | - | WP_074215766.1 | -
Undecaprenyl phosphate-L-Ara4FN formylase | H2O + Undecaprenyl phosphate-4-amino-4-formyl-L-arabinose => Formate + Undecaprenyl phosphate-4-amino-4-deoxy-L-arabinose | cytosol | - | - | -
Transport (cytoplasm to periplasm) | Undecaprenyl phosphate-4-amino-4-deoxy-L-arabinose [cytosol] => Undecaprenyl phosphate-4-amino-4-deoxy-L-arabinose [periplasm] | several | - | - | -
4-amino-4-deoxy-L-arabinotransferase (LPS lipid A modification, periplasmic face of membrane)) | Undecaprenyl phosphate-4-amino-4-deoxy-L-arabinose + Heptosyl-glucosyl-heptosyl-heptosyl-kdo2-lipidA => Undecaprenyl phosphate + 4-Amino-4-deoxy-L-arabinose modified core oligosaccharide lipid A (G. metallireducens, variant 1) | periplasm | - | - | -
G. metallireducens core lipid A transport via ABC system (periplasm to extracellular) | ATP [cytosol] + H2O [cytosol] + 4-Amino-4-deoxy-L-arabinose modified core oligosaccharide lipid A (G. metallireducens, variant 1) [periplasm] => ADP [cytosol] + H+ [cytosol] + Phosphate [cytosol] + 4-Amino-4-deoxy-L-arabinose modified core oligosaccharide lipid A (G. metallireducens, variant 1) [extracellular space] | several | - | - | -
UDP-N-2,N-3-di-(3-hydroxyacyl)glucosediamine pyrophosphatase | H2O + UDP-2,3-bis(3-hydroxytetradecanoyl)glucosediamine => 2 H+ + UMP + 2,3-Bis(3-hydroxytetradecanoyl)-beta-D-glucosediamine 1-phosphate | cytosol | - | - | -
UDP-3-O-acetylglucosamine deacetylase | H2O + UDP-3-O-(3-hydroxytetradecanoyl)-N-acetylglucosamine => Acetate + UDP-3-O-(3-hydroxytetradecanoyl)-D-glucosamine | cytosol | 3.5.1.108 | WP_074216732.1 | -
UDP-3-O-(3-hydroxymyristoyl)glucosamine acyltransferase | (R)-3-Hydroxytetradecanoyl-[acyl-carrier protein] + UDP-3-O-(3-hydroxytetradecanoyl)-D-glucosamine => Acyl carrier protein + H+ + UDP-2,3-bis(3-hydroxytetradecanoyl)glucosamine | cytosol | 2.3.1.191 | WP_074217737.1 | -
Lipid A disaccaride synthase | 2,3-Bis(3-hydroxytetradecanoyl)-beta-D-glucosaminyl 1-phosphate + UDP-2,3-bis(3-hydroxytetradecanoyl)glucosamine => H+ + Lipid A Disaccharide + UDP | cytosol | 2.4.1.182 | WP_074215287.1 | -
Tetraacyldisaccharide 4'kinase | ATP + Lipid A Disaccharide => ADP + H+ + 2,3,2'3'-Tetrakis(beta-hydroxymyristoyl)-D-glucosaminyl-1,6-beta-D-glucosamine 1,4'-bisphosphate | cytosol | 2.7.1.130 | WP_074217022.1 | -
UDP-sugar hydrolase | H2O + UDP-2,3-bis(3-hydroxytetradecanoyl)glucosamine => 2 H+ + 2,3-Bis(3-hydroxytetradecanoyl)-beta-D-glucosaminyl 1-phosphate + UMP | cytosol | 3.6.1.54 | - | -
Endotoxin Synthesis (myristoyl transferase) | KDO(2)-lipid IV(A) with laurate + Myristoyl-ACP (n-C14:0ACP) => Acyl carrier protein + KDO(2)-lipid (A) | cytosol | 2.3.1.243 | - | -
Heptosyltransferase I (LPS core synthesis) | ADP-L-glycero-D-manno-heptose + KDO(2)-lipid (A) => ADP + H+ + Heptosyl-kdo2-lipidA | cytosol | 2.4 | WP_074215306.1 | -
Heptosyltransferase II (LPS core synthesis) | ADP-L-glycero-D-manno-heptose + Heptosyl-kdo2-lipidA => ADP + H+ + Heptosyl-heptosyl-kdo2-lipidA | cytosol | 2 | WP_074217375.1 | -
Glucosyltransferase (LPS core synthesis) (glucosyl-(1->4Hep1)-heptosyl-(1->3)-heptosyl-(1->5)-kdo2-lipidA) | Heptosyl-heptosyl-kdo2-lipidA + UDPglucose => H+ + UDP + Glucosyl-heptosyl-heptosyl-kdo2-lipidA | cytosol | - | WP_074216963.1 | -
Heptosyltransferase (LPS core synthesis) (heptosyl-(1->3Hep2)-glucosyl-(1->4Hep1)-heptosyl-(1->3)-heptosyl-(1->5)-kdo2-lipidA) | ADP-L-glycero-D-manno-heptose + Glucosyl-heptosyl-heptosyl-kdo2-lipidA => ADP + H+ + Heptosyl-glucosyl-heptosyl-heptosyl-kdo2-lipidA | cytosol | - | - | -
Geobacter metallireucens modelified lipid A transport via ABC system (periplasm) | ATP [cytosol] + H2O [cytosol] + Heptosyl-glucosyl-heptosyl-heptosyl-kdo2-lipidA [cytosol] => ADP [cytosol] + H+ [cytosol] + Phosphate [cytosol] + Heptosyl-glucosyl-heptosyl-heptosyl-kdo2-lipidA [periplasm] | several | - | WP_074215582.1 | -
Lipid A transport via ABC system (periplasm) | ATP [cytosol] + H2O [cytosol] + KDO(2)-lipid (A) [cytosol] => ADP [cytosol] + H+ [cytosol] + Phosphate [cytosol] + KDO(2)-lipid (A) [periplasm] | several | - | WP_074215582.1 or WP_084539447.1 | -
Phosphoethanolamine transferase (c-C16:1) | KDO(2)-lipid (A) + Phosphatidylethanolamine (dihexadec-9enoyl, n-C16:1) => 1,2-Diacyl-sn-glycerol (dihexadec-9-enoyl, n-C16:1) + Phosphoethanolamine KDO(2)-lipid (A) | periplasm | - | WP_074217361.1 or WP_074217521.1 | -
Phosphoethanolamine lipid A transport via vector (periplasm to extracellular) | Phosphoethanolamine KDO(2)-lipid (A) [periplasm] => Phosphoethanolamine KDO(2)-lipid (A) [extracellular space] | several | - | - | -
Phosphoethanolamine transferase (c-C16:1) | KDO(2)-lipid (A) + Phosphatidylethanolamine (dioctadec-11-enoyl, n-C18:1) => 1,2-Diacyl-sn-glycerol (dioctadec-11-enoyl, n-C18:1) + Phosphoethanolamine KDO(2)-lipid (A) | periplasm | - | WP_074217361.1 or WP_074217521.1 | -
Sedoheptulose 7-phosphate isomerase | Sedoheptulose 7-phosphate => D-Glycero-D-manno-heptose 7-phosphate | cytosol | 5.3.1.28 | WP_074217683.1 | -
D-glycero-D-manno-heptose 7-phosphate kinase | ATP + D-Glycero-D-manno-heptose 7-phosphate => ADP + D-Glycero-D-manno-heptose 1,7-bisphosphate + H+ | cytosol | - | WP_074215790.1 or WP_074216393.1 | -
D-glycero-D-manno-heptose 1,7-bisphosphate phosphatase | D-Glycero-D-manno-heptose 1,7-bisphosphate + H2O => D-Glycero-D-manno-heptose 1-phosphate + Phosphate | cytosol | - | WP_074217376.1 | -
D-glycero-D-manno-hepose 1-phosphate adenyltransferase | ATP + D-Glycero-D-manno-heptose 1-phosphate + H+ => ADP-D-glycero-D-manno-heptose + Diphosphate | cytosol | 2.7.7.70 | WP_074215790.1 or WP_074216393.1 | -
ADP-D-glycero-D-manno-heptose epimerase | ADP-D-glycero-D-manno-heptose => ADP-L-glycero-D-manno-heptose | cytosol | 5.1.3.20 | WP_074216520.1 | -
UDP-N-acetylglucosamine 3-dehydrogenase, NAD-dependent | NAD+ + UDP-N-acetyl-D-glucosamine <=> H+ + NADH + UDP-2-acetamido-2-deoxy-alpha-D-ribo-hexopyranos-3-ulose | cytosol | - | - | -
UDP-2-acetamido-2-deoxy-alpha-D-ribo-hexopyranos-3-ulose 3-aminotransferase | L-Glutamate + UDP-2-acetamido-2-deoxy-alpha-D-ribo-hexopyranos-3-ulose <=> 2-Oxoglutarate + UDP-2-N-acetylglucose-2,3-diamine | cytosol | - | WP_074216962.1 | -
UDP-4''-ketopentose:UDP-4-amino-4-deoxy-L-arabinose aminotransferase | L-Glutamate + UDP-4-keto-pyranose <=> 2-Oxoglutarate + Uridine 5''-diphospho-{beta}-4-deoxy-4-amino-L-arabinose | cytosol | 2.6.1.87 | - | -
UDP-L-Ara4N formyltransferase | 10-Formyltetrahydrofolate + Uridine 5''-diphospho-{beta}-4-deoxy-4-amino-L-arabinose => H+ + 5,6,7,8-Tetrahydrofolate + Uridine 5''-diphospho-{beta}-4-deoxy-4-formamido-L-arabinose | cytosol | 2.1.2.13 | WP_074217323.1 | -
UDP-glucuronate C-4'' decarboxylase | NAD+ + UDP-D-glucuronate => CO2 + NADH + UDP-4-keto-pyranose | cytosol | 1.1.1.305 | WP_074217323.1 | -